Carbohydrate-active enzymes of one genome, by CAZy family (locus or protein name [GenBank protein]).
Glycoside Hydrolases (GH) in 50 proteins; GlycosylTransferases (GT) in 48 proteins; Polysaccharide Lyases (PL) in 7 proteins; Carbohydrate Esterases (CE) in 12 proteins; Auxiliary Activitys (AA) in 1 proteins; Carbohydrate-Binding Modules (CBM) in 23 proteins

GH1
  RYX39_20705 (BglA) [WOC56875.1]
  RYX39_03375 [WOC57530.1]
  RYX39_20215 (BglH) [WOC56787.1]
  RYX39_20070 [WOC56765.1]
  RYX39_01985 [WOC57299.1]
GH3
  RYX39_01060 [WOC57141.1]
GH4
  RYX39_04585 (GlvA) [WOC57752.1]
  RYX39_19805 (LicH) [WOC56718.1]
  RYX39_04020 (LplD) [WOC57643.1]
  RYX39_15380 (MelA) [WOC55912.1]
GH5+CBM3
  RYX39_10240 [WOC58764.1]
GH11
  RYX39_09960 [WOC58715.1]
GH13
  RYX39_09590 (AmyS) [WOC58662.1]
  RYX39_04330 (TreC) [WOC57701.1]
  RYX39_01645 [WOC57238.1]
  RYX39_15975 [WOC56002.1]
GH13+CBM26
  RYX39_01765 [WOC57258.1]
GH16
  RYX39_09910 [WOC58710.1]
GH18
  RYX39_17410 [WOC56268.1]
  RYX39_07705 [WOC58301.1]
GH23
  RYX39_06435 [WOC58073.1]
  RYX39_02875 [WOC57449.1]
  RYX39_10810 [WOC55080.1]
GH26
  RYX39_03395 [WOC57534.1]
GH30
  RYX39_10255 [WOC58767.1]
GH32
  RYX39_17650 [WOC56313.1]
  RYX39_19535 (SacA) [WOC56668.1]
GH32+CBM66
  RYX39_13680 [WOC55589.1]
GH42
  RYX39_03995 [WOC57638.1]
  RYX39_17470 [WOC58974.1]
GH43
  RYX39_20310 [WOC56803.1]
  RYX39_14635 (AbnA) [WOC55771.1]
GH43+CBM91
  RYX39_10595 (XynB) [WOC55046.1]
GH46
  RYX39_06710 (CsN) [WOC58117.1]
GH51
  RYX39_14465 [WOC55737.1]
  RYX39_14590 (AbfA) [WOC55762.1]
GH53
  RYX39_17465 [WOC56278.1]
GH68
  RYX39_17645 (SacB) [WOC56312.1]
GH73
  RYX39_18300 [WOC56433.1]
  RYX39_15875 [WOC55983.1]
GH105
  RYX39_03950 (YesR) [WOC57629.1]
  RYX39_15295 [WOC58949.1]
GH126
  RYX39_02450 [WOC57380.1]
GH171
  RYX39_01055 [WOC57140.1]
GHnc
  RYX39_07100 [WOC58871.1]
  RYX39_01305 [WOC57180.1]
GT1
  RYX39_03325 [WOC57523.1]
  RYX39_06840 [WOC58868.1]
  RYX39_10945 [WOC55106.1]
GT2
  RYX39_19470 (SpsA) [WOC56655.1]
  RYX39_17565 (EpsE) [WOC56297.1]
  RYX39_04100 [WOC57659.1]
  RYX39_19505 [WOC56662.1]
  RYX39_17550 [WOC56294.1]
  RYX39_18250 [WOC56425.1]
  RYX39_07500 [WOC58261.1]
  RYX39_18255 [WOC56426.1]
  RYX39_04785 [WOC57790.1]
  RYX39_07375 [WOC58237.1]
  RYX39_07230 [WOC58209.1]
  RYX39_02465 [WOC57383.1]
  RYX39_18155 [WOC56408.1]
  RYX39_04235 [WOC57684.1]
  RYX39_18220 [WOC56420.1]
  RYX39_18190 [WOC56414.1]
  RYX39_04240 [WOC57685.1]
  RYX39_17540 [WOC56292.1]
  RYX39_11145 [WOC55142.1]
GT4
  RYX39_18225 [WOC56421.1]
  RYX39_17570 [WOC56298.1]
  RYX39_18230 (fragment) [WOC58980.1]
  RYX39_17560 [WOC56296.1]
  RYX39_18175 [WOC56412.1]
  RYX39_18150 [WOC56407.1]
  RYX39_11595 (BshA) [WOC55224.1]
  RYX39_12860 [WOC55454.1]
GT5
  RYX39_15670 (GlgA) [WOC55967.1]
GT8
  RYX39_19735 [WOC56704.1]
GT26
  RYX39_18270 [WOC56428.1]
GT28
  RYX39_07480 [WOC58257.1]
  RYX39_08465 (MurG) [WOC58447.1]
  RYX39_11295 [WOC55169.1]
GT35
  RYX39_15665 (GlgP) [WOC55966.1]
GT51
  RYX39_05670 [WOC57927.1]
  RYX39_19260 [WOC56615.1]
  RYX39_11525 [WOC55211.1]
  RYX39_16090 [WOC56021.1]
GT119
  RYX39_19575 [WOC56676.1]
  RYX39_08270 [WOC58411.1]
  RYX39_08460 (SpovE) [WOC58446.1]
GT122
  RYX39_17555 (EpsG) [WOC56295.1]
GTnc
  RYX39_04095 [WOC57658.1]
  RYX39_19440 [WOC56649.1]
  RYX39_04105 [WOC58841.1]
PL1
  RYX39_04210 [WOC57679.1]
  RYX39_10525 [WOC55035.1]
PL3
  RYX39_17865 (PelC) [WOC56353.1]
PL9
  RYX39_18685 [WOC56506.1]
PL11
  RYX39_03975 [WOC57634.1]
  RYX39_03980 [WOC57635.1]
PL26
  RYX39_04000 [WOC57639.1]
CE4
  RYX39_04415 (PdaA) [WOC57718.1]
  RYX39_09210 [WOC58592.1]
  RYX39_00935 (PdaB) [WOC57132.1]
  RYX39_05430 [WOC57884.1]
  RYX39_06780 [WOC58130.1]
CE7
  RYX39_01840 (CaH) [WOC57272.1]
CE9
  RYX39_17895 (NagA) [WOC56359.1]
CE12
  RYX39_20100 [WOC56771.1]
  RYX39_03960 [WOC57631.1]
  RYX39_03990 [WOC57637.1]
CE14
  RYX39_11600 (Bshb1) [WOC55225.1]
CEnc
  RYX39_13520 [WOC58938.1]
AA10
  RYX39_10625 [WOC55052.1]
CBM48+GH13
  RYX39_15685 (GlgB) [WOC55970.1]
CBM50
  RYX39_07105 [WOC58190.1]
  RYX39_07850 [WOC58879.1]
  RYX39_07175 [WOC58199.1]
  RYX39_07695 [WOC58299.1]
  RYX39_06965 [WOC58164.1]
  RYX39_07700 [WOC58300.1]
  RYX39_14115 (SafA) [WOC55670.1]
  RYX39_11875 [WOC55276.1]
  RYX39_14260 [WOC55698.1]
CBM50+CBM50
  RYX39_10855 [WOC55089.1]
CBM50+CBM50+CBM50
  RYX39_05305 [WOC57861.1]
CBM50+CBM50+CBM50+CBM50
  RYX39_10940 [WOC55105.1]
CBM50+CBM50+CBM50+CBM50+CBM50
  RYX39_05280 [WOC57857.1]
CBM50+CBM50+GH18
  RYX39_00110 [WOC56998.1]
  RYX39_03320 [WOC57522.1]
CBM63
  RYX39_10515 [WOC55034.1]
CBM68+CBM48+GH13
  RYX39_15205 (PulA) [WOC55880.1]

Together, these records describe Bacillus halotolerans Q2H2.